A KEGG organism pathway
Organism: Kwoniella bestiolae (Eukaryotes > Fungi > Basidiomycetes > Tremellomycetes)
Derived from the reference map by orthology, which does not show that the pathway is active here.

## Genes
  I302_104746 (30213583): (RefSeq) uncharacterized protein [K02725; EC 3.4.25.1]
  I302_104825 (30213505): (RefSeq) uncharacterized protein [K02726; EC 3.4.25.1]
  I302_103463 (30206563): (RefSeq) uncharacterized protein [K02727; EC 3.4.25.1]
  I302_101373 (30204455): (RefSeq) uncharacterized protein [K02728; EC 3.4.25.1]
  I302_101833 (30204910): (RefSeq) uncharacterized protein [K02729; EC 3.4.25.1]
  I302_104846 (30213484): (RefSeq) uncharacterized protein [K02730; EC 3.4.25.1]
  I302_106500 (30210641): (RefSeq) uncharacterized protein [K02731; EC 3.4.25.1]
  I302_101515 (30204598): (RefSeq) uncharacterized protein [K02732; EC 3.4.25.1]
  I302_104250 (30207357): (RefSeq) uncharacterized protein [K02734; EC 3.4.25.1]
  I302_106085 (30209610): (RefSeq) uncharacterized protein [K02735; EC 3.4.25.1]
  I302_103592 (30206692): (RefSeq) uncharacterized protein [K02736; EC 3.4.25.1]
  I302_101363 (30204445): (RefSeq) uncharacterized protein [K02737; EC 3.4.25.1]
  I302_105078 (30212766): (RefSeq) uncharacterized protein [K02738; EC 3.4.25.1]
  I302_104297 (30207403): (RefSeq) uncharacterized protein [K02739; EC 3.4.25.1]
  I302_100461 (30208234): 26S proteasome regulatory subunit N1 [K03028]
  I302_103265 (30206363): 26S proteasome regulatory subunit N10 [K03029]
  I302_105917 (30209440): 26S proteasome regulatory subunit N11 [K03030]
  I302_105171 (30212858): 26S proteasome regulatory subunit N12 [K03031]
  I302_102673 (30205766): 26S proteasome regulatory subunit N2 [K03032]
  I302_105709 (30209228): 26S proteasome regulatory subunit N3 [K03033]
  I302_106738 (30210396): 26S proteasome regulatory subunit N5 [K03035]
  I302_100729 (30208503): 26S proteasome regulatory subunit N6 [K03036]
  I302_103775 (30206878): 26S proteasome regulatory subunit N7 [K03037]
  I302_107978 (30212057): 26S proteasome regulatory subunit N8 [K03038]
  I302_104878 (30213450): 26S proteasome regulatory subunit N9 [K03039]
  I302_108945 (30212485): 26S proteasome regulatory subunit T1 [K03061]
  I302_107603 (30211056): 26S proteasome regulatory subunit T2 [K03062]
  I302_104950 (30213379): 26S proteasome regulatory subunit T3 [K03063]
  I302_100044 (30207815): 26S proteasome regulatory subunit T4 [K03064]
  I302_104433 (30207537): 26S proteasome regulatory subunit T5 [K03065]
  I302_100366 (30208139): 26S proteasome regulatory subunit T6 [K03066]
  I302_108798 (30212334): 26S proteasome regulatory subunit N13 [K06691]
  I302_106017 (30209540): uncharacterized protein [K06693]
  I302_108964 (30212505): proteasome activator subunit 3 (PA28 gamma) [K06698]
  I302_101433 (30204515): proteasome activator subunit 4 [K06699]
  I302_107064 (30210070): 26 proteasome complex subunit DSS1 [K10881]
  I302_106893 (30210240): proteasome maturation protein [K11599]

The pathway described above: Proteasome - Kwoniella bestiolae
KEGG pathway kbi03050
Class: Genetic Information Processing > Folding, sorting and degradation

The proteasome is a protein-destroying apparatus involved in many essential cellular functions, such as regulation of cell cycle, cell differentiation, signal transduction pathways, antigen processing for appropriate immune responses, stress signaling, inflammatory responses, and apoptosis. It is capable of degrading a variety of cellular proteins in a rapid and timely fashion and most substrate proteins are modified by ubiquitin before their degradation by the proteasome. The proteasome is a large protein complex consisting of a proteolytic core called the 20S particle and ancillary factors that regulate its activity in various ways. The most common form is the 26S proteasome containing one 20S core particle and two 19S regulatory particles that enable the proteasome to degrade ubiquitinated proteins by an ATP-dependent mechanism. Another form is the immunoproteasome containing two 11S regulatory particles, PA28 alpha and PA28 beta, which are induced by interferon gamma under the conditions of intensified immune response. Other regulatory particles include PA28 gamma and PA200. Although PA28 gamma also belongs to a family of activators of the 20S proteasome, it is localized within the nucleus and forms a homoheptamer. PA28 gamma has been implicated in the regulation of cell cycle progression and apoptosis. PA200 has been identified as a large nuclear protein that stimulates proteasomal hydrolysis of peptides.
